One subsystem of AGORA2 Haemophilus pittmaniae NCTC13334, a genome-scale metabolic model of Haemophilus pittmaniae NCTC13334, version 2.01: 20 reactions and 7 genes.
Reactions are grouped by the subsystem they have in other AGORA2 strains.

- 2-Demethylmenaquinone 8 + S-Adenosyl-L-methionine -> S-Adenosyl-L-homocysteine + proton + Menaquinone 8 in the cytoplasm. S-adenosylmethione:2-demthylmenaquinone methyltransferase (menaquinone 8), encoded by CKV74_RS04130.
- S-Adenosyl-L-methionine + Demethylphylloquinone <-> S-Adenosyl-L-homocysteine + proton + phylloquinone in the cytoplasm. 2-heptaprenyl-1,4-naphthoquinone methyltransferase (EC 2.1.1.163) (EC 2.1.1.-), encoded by CKV74_RS04130.
- chorismate -> 4-hydroxybenzoate + Pyruvate in the cytoplasm. Chorismate pyruvate lyase (EC 4.1.3.40), no gene assigned.
- 4-hydroxybenzoate + all-trans-Octaprenyl diphosphate -> 3-Octaprenyl-4-hydroxybenzoate + Diphosphate in the cytoplasm. Hydroxybenzoate octaprenyltransferase (EC 2.5.1.39), no gene assigned.
- 3-Octaprenyl-4-hydroxybenzoate + proton -> 2-Octaprenylphenol + Carbon dioxide in the cytoplasm. Octaprenyl-hydroxybenzoate decarboxylase (EC 4.1.1.-), no gene assigned.
- 2-Octaprenylphenol + 2 ATP + 3 Water + Nicotinamide adenine dinucleotide -> 2-Octaprenyl-6-hydroxyphenol + 2 ADP + 3 proton + Nicotinamide adenine dinucleotide - reduced + 2 hydrogenphosphate in the cytoplasm. 2-Octaprenylphenol hydroxylase (anaerobic), no gene assigned.
- 2-Octaprenyl-6-hydroxyphenol + S-Adenosyl-L-methionine -> 2-Octaprenyl-6-methoxyphenol + S-Adenosyl-L-homocysteine + proton in the cytoplasm. 2-octaprenyl-6-hydroxyphenol methylase (EC 2.1.1.222, 2.1.1.64), no gene assigned.
- 2-Octaprenyl-6-methoxyphenol + 2 ATP + 3 Water + Nicotinamide adenine dinucleotide -> 2-Octaprenyl-6-methoxy-1,4-benzoquinol + 2 ADP + 3 proton + Nicotinamide adenine dinucleotide - reduced + 2 hydrogenphosphate in the cytoplasm. 2-octaprenyl-6-methoxyphenol hydroxylase (anaerobic) (EC 1.14.13.-), no gene assigned.
- 2-Octaprenyl-6-methoxy-1,4-benzoquinol + S-Adenosyl-L-methionine -> 2-Octaprenyl-3-methyl-6-methoxy- 1,4-benzoquinol + S-Adenosyl-L-homocysteine + proton in the cytoplasm. 2-Octaprenyl-6-methoxy-benzoquinol methylase (EC 2.1.1.201), no gene assigned.
- 2-Octaprenyl-3-methyl-6-methoxy- 1,4-benzoquinol + 2 ATP + 3 Water + Nicotinamide adenine dinucleotide -> 2-Octaprenyl-3-methyl-5-hydroxy-6-methoxy-1,4-benzoquinol + 2 ADP + 3 proton + Nicotinamide adenine dinucleotide - reduced + 2 hydrogenphosphate in the cytoplasm. 2-Octaprenyl-3-methyl-6-methoxy-1,4-benzoquinol hydroxylase (anaerobic) (EC 1.14.13.-), no gene assigned.
- 2-Octaprenyl-3-methyl-5-hydroxy-6-methoxy-1,4-benzoquinol + S-Adenosyl-L-methionine -> S-Adenosyl-L-homocysteine + proton + Ubiquinol-8 in the cytoplasm. 3-Dimethylubiquinonol 3-methyltransferase (EC 2.1.1.64), no gene assigned.
- chorismate <-> Isochorismate in the cytoplasm. isochorismate synthase (EC 5.4.99.6), encoded by CKV74_RS06295 or CKV74_RS06295.
- 2-Oxoglutarate + proton + Isochorismate -> 2-Succinyl-5-enolpyruvyl-6-hydroxy-3-cyclohexene-1-carboxylate + Carbon dioxide in the cytoplasm. 2-succinyl-5-enolpyruvyl-6-hydroxy-3-cyclohexene-1-carboxylic-acid synthase (EC 2.2.1.9), encoded by CKV74_RS06300.
- 2-Succinyl-5-enolpyruvyl-6-hydroxy-3-cyclohexene-1-carboxylate -> 2-Succinyl-6-hydroxy-2,4-cyclohexadiene-1-carboxylate + Pyruvate in the cytoplasm. 2-succinyl-6-hydroxy-2,4-cyclohexadiene-1-carboxylate synthase (EC 4.2.99.20), encoded by CKV74_RS06305.
- 2-Succinyl-6-hydroxy-2,4-cyclohexadiene-1-carboxylate -> Water + o-Succinylbenzoate in the cytoplasm. O-succinylbenzoate-CoA synthase (EC 4.2.1.-), encoded by CKV74_RS04380.
- ATP + Coenzyme A + o-Succinylbenzoate -> AMP + Diphosphate + O-Succinylbenzoyl-CoA in the cytoplasm. o-succinylbenzoate-CoA ligase (EC 6.2.1.26), encoded by CKV74_RS06115.
- proton + O-Succinylbenzoyl-CoA -> 1,4-Dihydroxy-2-naphthoyl-CoA + Water in the cytoplasm. 1,4-dihydroxy-2-naphthoyl-CoA synthase, encoded by CKV74_RS04375.
- O-Succinylbenzoyl-CoA -> Coenzyme A + 1,4-Dihydroxy-2-naphthoate in the cytoplasm. naphthoate synthase (EC 4.1.3.36), encoded by CKV74_RS04375.
- 1,4-Dihydroxy-2-naphthoate + proton + all-trans-Octaprenyl diphosphate -> 2-Demethylmenaquinol 8 + Carbon dioxide + Diphosphate in the cytoplasm. 1,4-dihydroxy-2-naphthoate octaprenyltransferase (EC 2.5.1.74), no gene assigned.
- 2-Demethylmenaquinol 8 + S-Adenosyl-L-methionine -> S-Adenosyl-L-homocysteine + proton + Menaquinol 8 in the cytoplasm. S-adenosylmethione:2-demthylmenaquinole methyltransferase (menaquinone 8) (EC 2.1.1.163), no gene assigned.

Subsystem: Ubiquinone and other terpenoid-quinone biosynthesis